# Nutrient uptake > nitrogen assimilation > systemic nitrogen signalling > signalling polypeptide (CEPD)

Organism: Coffea canephora
Source: MapMan bin assignment (PLAZA 5.0)

Genes assigned to this bin (1):
- Cc01_g20370

Identifier: 25.1.1.3
Parent bin: Nutrient uptake > nitrogen assimilation > systemic nitrogen signalling
